Organism: Desertihabitans brevis. Proteins placed by automatic annotation (unreviewed entries).

Sub-pathway: AMP from IMP
Step 1 of 2: adenylosuccinate synthase (EC 6.3.4.4). Genes: purA (DT076_18705, A0A367YSH2)
  IMP + L-aspartate + GTP = N(6)-(1,2-dicarboxyethyl)-AMP + GDP + phosphate + 2 H(+) [RHEA:15753]
Step 2 of 2: adenylosuccinate lyase (EC 4.3.2.2). Genes: DT076_18720 (A0A367YQ06)
  N(6)-(1,2-dicarboxyethyl)-AMP = fumarate + AMP [RHEA:16853]
  (2S)-2-[5-amino-1-(5-phospho-beta-D-ribosyl)imidazole-4-carboxamido]succinate = 5-amino-1-(5-phospho-beta-D-ribosyl)imidazole-4-carboxamide + fumarate [RHEA:23920]

Pathway: AMP biosynthesis via de novo pathway (purine metabolism) in Desertihabitans brevis.
